Cell cycle organisation > mitosis and meiosis > sister chromatid separation > spindle assembly checkpoint machinery > mitotic checkpoint kinase (BUB1)
Brachypodium distachyon, MapMan bin assignment (PLAZA 5.0)

Identifier: 13.3.4.5.1
Parent bin: Cell cycle organisation > mitosis and meiosis > sister chromatid separation > spindle assembly checkpoint machinery

Genes assigned to this bin (1):
- LOC100829169 (mitotic checkpoint serine/threonine-protein kinase BUB1)
